Propanoyl-CoA degradation in Paracoccus alcaliphilus

Class: Metabolic intermediate metabolism. Proteins placed by automatic annotation (unreviewed entries).

Sub-pathway: succinyl-CoA from propanoyl-CoA
Step 1 of 3: propionyl-CoA carboxylase (EC 6.4.1.3). Genes: SAMN04489859_101753 (A0A1H8JIB1)
  propanoyl-CoA + hydrogencarbonate + ATP = (S)-methylmalonyl-CoA + ADP + phosphate + H(+) [RHEA:23720]
